Alanine and Aspartate Metabolism in Photobacterium marinum AK15
Subsystem of EMBL GEMs Photobacterium marinum AK15, a genome-scale metabolic model of Photobacterium marinum AK15. It holds 10 reactions and 11 genes.
The model file names no subsystems; reactions are grouped by the subsystem or pathway that their identifiers have in BiGG, VMH, KEGG or MetaCyc, so a group may be only a fragment of its pathway.

reaction | equation | compartment | EC | gene rule | PMID
ALAR: Alanine racemase | L-Alanine <=> D-Alanine | cytosol | 5.1.1.1 | WP_007462991.1 or WP_086004418.1 | -
DAAD: D-Amino acid dehydrogenase | D-Alanine + Flavin adenine dinucleotide oxidized + H2O => Flavin adenine dinucleotide reduced + Ammonium + Pyruvate | cytosol | 1.4.99.1 | WP_007463442.1 | -
ALATA_L: L-alanine transaminase | 2-Oxoglutarate + L-Alanine <=> L-Glutamate + Pyruvate | cytosol | 2.6.1.2 | WP_007470061.1 or WP_036799914.1 | -
ASPTA: Aspartate transaminase | 2-Oxoglutarate + L-Aspartate <=> L-Glutamate + Oxaloacetate | cytosol | 2.6.1.1 | WP_007462211.1 | -
ASPTA6: E L-alanine-alpha-keto acid aminotransferase | L-Alanine + Oxaloacetate <=> L-Aspartate + Pyruvate | cytosol | 2.6.1.12 | WP_007464257.1 | -
ASNS1: Asparagine synthase (glutamine-hydrolysing) | L-Aspartate + ATP + L-Glutamine + H2O => AMP + L-Asparagine + L-Glutamate + H+ + Diphosphate | cytosol | 6.3.5.4 | WP_007461697.1 | -
ASNN: L-asparaginase | L-Asparagine + H2O => L-Aspartate + Ammonium | cytosol | 3.5.1.38 | WP_007470001.1 | -
ASPT: L-aspartase | L-Aspartate => Fumarate + Ammonium | cytosol | 4.3.1.1 | WP_007462976.1 | -
ASADi: Aspartate semialdehyde dehydrogenase  irreversible | 4-Phospho-L-aspartate + H+ + Nicotinamide adenine dinucleotide phosphate - reduced => L-Aspartate 4-semialdehyde + Nicotinamide adenine dinucleotide phosphate + Phosphate | cytosol | 1.2.1.11 | WP_086004413.1 | -
ASNNpp: L-asparaginase | L-Asparagine + H2O => L-Aspartate + Ammonium | periplasm | 3.5.1.38 | WP_007470001.1 | -